Lysine biosynthesis - Pontivivens nitratireducens
KEGG pathway mon00300
Organism: Pontivivens nitratireducens (Prokaryotes > Bacteria > Alphaproteobacteria > Pontivivens)
The steps and any description are KEGG's general ones. This genome's genes are matched to them by orthology.
Class: Metabolism > Amino acid metabolism

Lysine biosynthesis, succinyl-DAP pathway, aspartate => lysine (module M00016, complete in this genome)
1) L-Aspartate => 4-Phospho-L-aspartate. ATP + L-Aspartate <=> ADP + 4-Phospho-L-aspartate (R00480, EC 2.7.2.4). Catalysed by aspartate kinase: G8E03_03485, G8E03_04080.
2) 4-Phospho-L-aspartate => L-Aspartate 4-semialdehyde. L-Aspartate 4-semialdehyde + Orthophosphate + NADP+ <=> 4-Phospho-L-aspartate + NADPH + H+ (R02291, EC 1.2.1.11). Catalysed by aspartate-semialdehyde dehydrogenase: G8E03_01310.
3) L-Aspartate 4-semialdehyde => (2S,4S)-4-Hydroxy-2,3,4,5-tetrahydrodipicolinate. L-Aspartate 4-semialdehyde + Pyruvate <=> (2S,4S)-4-Hydroxy-2,3,4,5-tetrahydrodipicolinate + H2O (R10147, EC 4.3.3.7). Catalysed by 4-hydroxy-tetrahydrodipicolinate synthase: G8E03_04525, G8E03_13240.
4) (2S,4S)-4-Hydroxy-2,3,4,5-tetrahydrodipicolinate => 2,3,4,5-Tetrahydrodipicolinate. 2,3,4,5-Tetrahydrodipicolinate + NAD+ + H2O <=> (2S,4S)-4-Hydroxy-2,3,4,5-tetrahydrodipicolinate + NADH + H+ (R04198, EC 1.17.1.8). Catalysed by 4-hydroxy-tetrahydrodipicolinate reductase: G8E03_04590. Alternatively: 2,3,4,5-Tetrahydrodipicolinate + NADP+ + H2O <=> (2S,4S)-4-Hydroxy-2,3,4,5-tetrahydrodipicolinate + NADPH + H+ (R04199, EC 1.17.1.8). Catalysed by 4-hydroxy-tetrahydrodipicolinate reductase: G8E03_04590.
5) 2,3,4,5-Tetrahydrodipicolinate => N-Succinyl-2-L-amino-6-oxoheptanedioate. Succinyl-CoA + 2,3,4,5-Tetrahydrodipicolinate + H2O <=> CoA + N-Succinyl-2-L-amino-6-oxoheptanedioate (R04365, EC 2.3.1.117). Catalysed by 2,3,4,5-tetrahydropyridine-2,6-dicarboxylate N-succinyltransferase: dapD (G8E03_09240).
6) N-Succinyl-2-L-amino-6-oxoheptanedioate <=> N-Succinyl-LL-2,6-diaminoheptanedioate. N-Succinyl-LL-2,6-diaminoheptanedioate + 2-Oxoglutarate <=> N-Succinyl-2-L-amino-6-oxoheptanedioate + L-Glutamate (R04475, EC 2.6.1.17). Catalysed by acetylornithine/N-succinyldiaminopimelate aminotransferase: G8E03_00855.
7) N-Succinyl-LL-2,6-diaminoheptanedioate => LL-2,6-Diaminoheptanedioate. N-Succinyl-LL-2,6-diaminoheptanedioate + H2O <=> Succinate + LL-2,6-Diaminoheptanedioate (R02734, EC 3.5.1.18). Catalysed by succinyl-diaminopimelate desuccinylase: G8E03_01780, dapE (G8E03_09265).
8) LL-2,6-Diaminoheptanedioate <=> meso-2,6-Diaminoheptanedioate (R02735, EC 5.1.1.7). Catalysed by diaminopimelate epimerase: G8E03_11205.
9) meso-2,6-Diaminoheptanedioate => L-Lysine. meso-2,6-Diaminoheptanedioate <=> L-Lysine + CO2 (R00451, EC 4.1.1.20). Catalysed by diaminopimelate decarboxylase: lysA (G8E03_06185).

Further reactions
- meso-2,6-Diaminoheptanedioate => UDP-N-acetylmuramoyl-L-alanyl-gamma-D-glutamyl-meso-2,6-diaminopimelate. ATP + UDP-N-acetylmuramoyl-L-alanyl-D-glutamate + meso-2,6-Diaminoheptanedioate <=> ADP + Orthophosphate + UDP-N-acetylmuramoyl-L-alanyl-gamma-D-glutamyl-meso-2,6-diaminopimelate (R02788, EC 6.3.2.13). Catalysed by UDP-N-acetylmuramoyl-L-alanyl-D-glutamate--2,6-diaminopimelate ligase: G8E03_13130.
- UDP-N-acetylmuramoyl-L-alanyl-gamma-D-glutamyl-meso-2,6-diaminopimelate => UDP-N-acetylmuramoyl-L-alanyl-D-glutamyl-6-carboxy-L-lysyl-D-alanyl-D-alanine. ATP + UDP-N-acetylmuramoyl-L-alanyl-gamma-D-glutamyl-meso-2,6-diaminopimelate + D-Alanyl-D-alanine <=> ADP + Orthophosphate + UDP-N-acetylmuramoyl-L-alanyl-D-glutamyl-6-carboxy-L-lysyl-D-alanyl-D-alanine (R04617, EC 6.3.2.10). Catalysed by UDP-N-acetylmuramoyl-tripeptide--D-alanyl-D-alanine ligase: murF (G8E03_13125).
- L-Homoserine <=> L-Aspartate 4-semialdehyde. L-Homoserine + NAD+ <=> L-Aspartate 4-semialdehyde + NADH + H+ (R01773, EC 1.1.1.3). Catalysed by homoserine dehydrogenase: G8E03_05430.
- L-Homoserine <=> L-Aspartate 4-semialdehyde. L-Homoserine + NADP+ <=> L-Aspartate 4-semialdehyde + NADPH + H+ (R01775, EC 1.1.1.3). Catalysed by homoserine dehydrogenase: G8E03_05430.

Modules complete in this genome
- Lysine biosynthesis, succinyl-DAP pathway, aspartate => lysine (M00016)
